Lipoprotein biosynthesis (signal peptide cleavage) in Alienimonas californiensis

Class: Protein modification. Proteins placed by automatic annotation (unreviewed entries).

Other members. Genes: lspA (CA12_36160, A0A517PDP3)
